Protein neddylation in Elachura formosa

Class: Protein modification. Proteins placed by automatic annotation (unreviewed entries).

Other members. Genes: Uba3 (ELAFOR_R05991, A0A851TV53), Nae1 (ELAFOR_R11181, A0A851UK79)
